Organism: Caenorhabditis elegans

Inferred computationally, by protein orthology, from the curated human pathway; names of forms and residue numbers follow that pathway's proteins.

Steps (the source gives no order):

Step 1. Beta-catenin binds SOX proteins
Inputs: hmp-2 + beta-catenin binding SOX proteins
Outputs: CTNNB1:SRY,SOX2,SOX3,SOX4,SOX6,SOX7,SOX9,SOX17
Location: nucleoplasm
Where:
  beta-catenin binding SOX proteins = any of sox-4, sox-2, Homologues of SOX3, sem-2, egl-13(1-828)
  Homologues of SOX3 = any of sox-3, sox-2
  CTNNB1:SRY,SOX2,SOX3,SOX4,SOX6,SOX7,SOX9,SOX17 = complex of hmp-2, beta-catenin binding SOX proteins
PMID: 18819930, 18598779, 17698607, 17875931, 18456656, 19047045, 19655378, 19631281, 19854293, 17412698, 19108950, 24291232, 10549281, 17218525, 18413743, 15132997, 11691915
Follows, from another pathway: Beta-catenin translocates to the nucleus

Step 2. CHD8 binds beta-catenin to negatively regulate WNT-dependent gene expression
Inputs: chd-7 + hmp-2
Outputs: CTNNB1:CHD8
Location: nucleoplasm
Where:
  CTNNB1:CHD8 = complex of chd-7, hmp-2
PMID: 10944533, 10921920, 18378692
Follows, from another pathway: Beta-catenin translocates to the nucleus

Step 3. TCF:Beta-catenin binds SOX proteins
Inputs: SOX4,SOX13,SOX17 + TCF/LEF:CTNNB1
Outputs: TCF/LEF:CTNNB1:SOX4,SOX13,SOX17
Location: nucleoplasm
Where:
  SOX4,SOX13,SOX17 = any of egl-13(1-622), sem-2
  TCF/LEF:CTNNB1 = complex of pop-1, hmp-2
  TCF/LEF:CTNNB1:SOX4,SOX13,SOX17 = complex of SOX4,SOX13,SOX17, TCF/LEF:CTNNB1
PMID: 17875931, 17218525
Follows, from another pathway: Beta-catenin displaces TLE:HDAC1 from TCF/LEF

Step 4. beta-catenin is replaced by repression complexes at the promoter
Inputs: TCF/LEF:CTNNB1:APC:CTBP:BTRC + TLE1:HDAC1
Outputs: TCF/LEF:TLE:HDAC1 + APC:CTBP:CTNNB1:BTRC
Location: nucleoplasm
Where:
  TCF/LEF:CTNNB1:APC:CTBP:BTRC = complex of pop-1, apr-1, hmp-2, Ghost homologue of BTRC, CTBP1 (ctbp-1)
  TLE1:HDAC1 = complex of HDAC1 (hda-3), TLE1 tetramer
  TLE1 tetramer = complex of 4 unc-37(1-770)
  TCF/LEF:TLE:HDAC1 = complex of pop-1, TLE:HDAC1
  TLE:HDAC1 = complex of TLE tetramer, HDAC1 (hda-3)
  TLE tetramer = any of TLE1 tetramer, TLE2 tetramer, TLE3 tetramer, TLE4 tetramer
  TLE2 tetramer = complex of 4 unc-37(1-743)
  TLE3 tetramer = complex of 4 unc-37(1-772)
  TLE4 tetramer = complex of 4 unc-37(1-773)
  APC:CTBP:CTNNB1:BTRC = complex of apr-1, hmp-2, Ghost homologue of BTRC, CTBP1 (ctbp-1)
PMID: 16510874

Step 5. YWHAZ and XPO1 mediate the nuclear export of beta-catenin
Inputs: XPO1:YWHAZ:p-S20-CBY1:CTNNB1 [nucleoplasm]
Outputs: XPO1:YWHAZ:p-S20-CBY1:CTNNB1 [cytosol]
Where:
  XPO1:YWHAZ:p-S20-CBY1:CTNNB1 = complex of xpo-1, YWHAZ:p-S20-CBY:CTNNB1
  YWHAZ:p-S20-CBY:CTNNB1 = complex of Homologues of YWHAZ, pS20-CBY1:CTNNB1
  Homologues of YWHAZ = any of par-5, ftt-2
  pS20-CBY1:CTNNB1 = complex of Ghost homologue of pS20-CBY1, hmp-2
PMID: 18573912, 19940019

Participating genes (15): apr-1, chd-7, ctbp-1, egl-13, ftt-2, hda-3, hmp-2, par-5, pop-1, sem-2, sox-2, sox-3, sox-4, unc-37, xpo-1

Name of the pathway: Deactivation of the beta-catenin transactivating complex
Reactome R-CEL-3769402

Part of: TCF dependent signaling in response to WNT

PMID: 12712206, 18573912, 18632669, 12408824, 16510874, 12408825, 18077326, 19364920, 10898789, 11080158, 15525529